# Fatty acid biosynthesis - Pelolinea submarina
KEGG pathway psub00061
Organism: Pelolinea submarina (Prokaryotes > Bacteria > Chloroflexota > Pelolinea)
Genes are placed on KEGG's reference pathway by orthology. The organism may not use every step.
Class: Metabolism > Lipid metabolism

Reactions:
- Acetoacetyl-[acp] <=> (3R)-3-Hydroxybutanoyl-[acyl-carrier protein]. (3R)-3-Hydroxybutanoyl-[acyl-carrier protein] + NADP+ <=> Acetoacetyl-[acp] + NADPH + H+ (R04533, EC 1.1.1.100). Catalysed by 3-oxoacyl-[acyl-carrier protein] reductase: Pelsub_P0307, Pelsub_P0924, Pelsub_P0956, Pelsub_P1799, Pelsub_P2505.
- But-2-enoyl-[acyl-carrier protein] <=> Butyryl-[acp]. Butyryl-[acp] + NADP+ <=> But-2-enoyl-[acyl-carrier protein] + NADPH + H+ (R04430, EC 1.3.1.104). Catalysed by enoyl-[acyl-carrier protein] reductase III: Pelsub_P1998.
- 3-Oxohexanoyl-[acp] <=> (3R)-3-Hydroxyhexanoyl-[acyl-carrier protein]. (3R)-3-Hydroxyhexanoyl-[acyl-carrier protein] + NADP+ <=> 3-Oxohexanoyl-[acp] + NADPH + H+ (R04953, EC 1.1.1.100). Catalysed by 3-oxoacyl-[acyl-carrier protein] reductase: Pelsub_P0307, Pelsub_P0924, Pelsub_P0956, Pelsub_P1799, Pelsub_P2505.
- trans-Hex-2-enoyl-[acp] <=> Hexanoyl-[acp]. Hexanoyl-[acp] + NADP+ <=> trans-Hex-2-enoyl-[acp] + NADPH + H+ (R04956, EC 1.3.1.104). Catalysed by enoyl-[acyl-carrier protein] reductase III: Pelsub_P1998.
- 3-Oxooctanoyl-[acp] <=> (3R)-3-Hydroxyoctanoyl-[acyl-carrier protein]. (3R)-3-Hydroxyoctanoyl-[acyl-carrier protein] + NADP+ <=> 3-Oxooctanoyl-[acp] + NADPH + H+ (R04536, EC 1.1.1.100). Catalysed by 3-oxoacyl-[acyl-carrier protein] reductase: Pelsub_P0307, Pelsub_P0924, Pelsub_P0956, Pelsub_P1799, Pelsub_P2505.
- trans-Oct-2-enoyl-[acp] <=> Octanoyl-[acp]. Octanoyl-[acp] + NADP+ <=> trans-Oct-2-enoyl-[acp] + NADPH + H+ (R04959, EC 1.3.1.104). Catalysed by enoyl-[acyl-carrier protein] reductase III: Pelsub_P1998.
- 3-Oxodecanoyl-[acp] <=> (3R)-3-Hydroxydecanoyl-[acyl-carrier protein]. (3R)-3-Hydroxydecanoyl-[acyl-carrier protein] + NADP+ <=> 3-Oxodecanoyl-[acp] + NADPH (R04534, EC 1.1.1.100). Catalysed by 3-oxoacyl-[acyl-carrier protein] reductase: Pelsub_P0307, Pelsub_P0924, Pelsub_P0956, Pelsub_P1799, Pelsub_P2505.
- trans-Dec-2-enoyl-[acp] <=> Decanoyl-[acp]. Decanoyl-[acp] + NADP+ <=> trans-Dec-2-enoyl-[acp] + NADPH + H+ (R04962, EC 1.3.1.104). Catalysed by enoyl-[acyl-carrier protein] reductase III: Pelsub_P1998.
- 3-Oxododecanoyl-[acp] <=> (3R)-3-Hydroxydodecanoyl-[acyl-carrier protein]. (3R)-3-Hydroxydodecanoyl-[acyl-carrier protein] + NADP+ <=> 3-Oxododecanoyl-[acp] + NADPH + H+ (R04964, EC 1.1.1.100). Catalysed by 3-oxoacyl-[acyl-carrier protein] reductase: Pelsub_P0307, Pelsub_P0924, Pelsub_P0956, Pelsub_P1799, Pelsub_P2505.
- trans-Dodec-2-enoyl-[acp] <=> Dodecanoyl-[acyl-carrier protein]. Dodecanoyl-[acyl-carrier protein] + NADP+ <=> trans-Dodec-2-enoyl-[acp] + NADPH + H+ (R04725, EC 1.3.1.104). Catalysed by enoyl-[acyl-carrier protein] reductase III: Pelsub_P1998.
- 3-Oxotetradecanoyl-[acp] <=> (3R)-3-Hydroxytetradecanoyl-[acyl-carrier protein]. (3R)-3-Hydroxytetradecanoyl-[acyl-carrier protein] + NADP+ <=> 3-Oxotetradecanoyl-[acp] + NADPH + H+ (R04566, EC 1.1.1.100). Catalysed by 3-oxoacyl-[acyl-carrier protein] reductase: Pelsub_P0307, Pelsub_P0924, Pelsub_P0956, Pelsub_P1799, Pelsub_P2505.
- trans-Tetradec-2-enoyl-[acp] <=> Tetradecanoyl-[acp]. Tetradecanoyl-[acp] + NADP+ <=> trans-Tetradec-2-enoyl-[acp] + NADPH + H+ (R04967, EC 1.3.1.104). Catalysed by enoyl-[acyl-carrier protein] reductase III: Pelsub_P1998.
- 3-Oxohexadecanoyl-[acp] <=> (3R)-3-Hydroxypalmitoyl-[acyl-carrier protein]. (3R)-3-Hydroxypalmitoyl-[acyl-carrier protein] + NADP+ <=> 3-Oxohexadecanoyl-[acp] + NADPH + H+ (R04543, EC 1.1.1.100). Catalysed by 3-oxoacyl-[acyl-carrier protein] reductase: Pelsub_P0307, Pelsub_P0924, Pelsub_P0956, Pelsub_P1799, Pelsub_P2505.
- trans-Hexadec-2-enoyl-[acp] <=> Hexadecanoyl-[acp]. Hexadecanoyl-[acp] + NADP+ <=> trans-Hexadec-2-enoyl-[acp] + NADPH + H+ (R04970, EC 1.3.1.104). Catalysed by enoyl-[acyl-carrier protein] reductase III: Pelsub_P1998.
- Acetyl-CoA <=> Malonyl-CoA. ATP + Acetyl-CoA + HCO3- <=> ADP + Orthophosphate + Malonyl-CoA (R00742, EC 6.4.1.2). Catalysed by acetyl-CoA carboxylase, biotin carboxylase subunit: Pelsub_P0863.
- 3-Oxoacyl-[acyl-carrier protein] <=> (3R)-3-Hydroxyacyl-[acyl-carrier protein]. (3R)-3-Hydroxyacyl-[acyl-carrier protein] + NADP+ <=> 3-Oxoacyl-[acyl-carrier protein] + NADPH + H+ (R02767, EC 1.1.1.100). Catalysed by 3-oxoacyl-[acyl-carrier protein] reductase: Pelsub_P0307, Pelsub_P0924, Pelsub_P0956, Pelsub_P1799, Pelsub_P2505.
- trans-2,3-Dehydroacyl-[acyl-carrier protein] <=> Acyl-[acyl-carrier protein]. Acyl-[acyl-carrier protein] + NADP+ <=> trans-2,3-Dehydroacyl-[acyl-carrier protein] + NADPH + H+ (R01404, EC 1.3.1.104). Catalysed by enoyl-[acyl-carrier protein] reductase III: Pelsub_P1998.
- 3-Oxostearoyl-[acp] <=> (3R)-3-Hydroxyoctadecanoyl-[acyl-carrier protein]. 3-Oxostearoyl-[acp] + NADPH + H+ <=> (3R)-3-Hydroxyoctadecanoyl-[acyl-carrier protein] + NADP+ (R07763, EC 1.1.1.100). Catalysed by 3-oxoacyl-[acyl-carrier protein] reductase: Pelsub_P0307, Pelsub_P0924, Pelsub_P0956, Pelsub_P1799, Pelsub_P2505.
